Organism: Coffea canephora
Source: MapMan bin assignment (PLAZA 5.0)

E2 ubiquitin-conjugating protein (2):
Cc02_g13390, Cc09_g09840

E3 ubiquitin ligase (4):
Cc00_g22220, Cc01_g14230, Cc06_g07040, Cc09_g05500

MapMan bin: Nutrient uptake > phosphorus assimilation > phosphate homeostasis
Identifier: 25.3.3
Parent bin: Nutrient uptake > phosphorus assimilation
Child terms with annotated genes: Nutrient uptake > phosphorus assimilation > phosphate homeostasis > E2 ubiquitin-conjugating protein (PHO2) (2); Nutrient uptake > phosphorus assimilation > phosphate homeostasis > E3 ubiquitin ligase (NLA) (4)
